Isopentenyl diphosphate biosynthesis via DXP pathway in Paracandidimonas soli

Class: Isoprenoid biosynthesis. Proteins placed by automatic annotation (unreviewed entries).

Sub-pathway: isopentenyl diphosphate from 1-deoxy-D-xylulose 5-phosphate
Step 1 of 6: 1-deoxy-D-xylulose-5-phosphate reductoisomerase (EC 1.1.1.267). Genes: dxr (EV686_102494, A0A4R3VCC1)
  2-C-methyl-D-erythritol 4-phosphate + NADP(+) = 1-deoxy-D-xylulose 5-phosphate + NADPH + H(+) [RHEA:13717]
Step 2 of 6: 2-C-methyl-D-erythritol 4-phosphate cytidylyltransferase (EC 2.7.7.60). Genes: ispD (EV686_103219, A0A4R3VAR5)
  2-C-methyl-D-erythritol 4-phosphate + CTP + H(+) = 4-CDP-2-C-methyl-D-erythritol + diphosphate [RHEA:13429]
Step 3 of 6: 4-(cytidine 5'-diphospho)-2-C-methyl-D-erythritol kinase (EC 2.7.1.148). Genes: ispE (EV686_105181, A0A4R3V4L3)
  4-CDP-2-C-methyl-D-erythritol + ATP = 4-CDP-2-C-methyl-D-erythritol 2-phosphate + ADP + H(+) [RHEA:18437]
Step 4 of 6: 2-C-methyl-D-erythritol 2,4-cyclodiphosphate synthase (EC 4.6.1.12). Genes: ispF (EV686_103220, A0A4R3VAV6)
  4-CDP-2-C-methyl-D-erythritol 2-phosphate = 2-C-methyl-D-erythritol 2,4-cyclic diphosphate + CMP [RHEA:23864]
Step 5 of 6: (E)-4-hydroxy-3-methylbut-2-enyl-diphosphate synthase (flavodoxin) (EC 1.17.7.3). Genes: ispG (EV686_10980, A0A4R3UUX4)
  (2E)-4-hydroxy-3-methylbut-2-enyl diphosphate + oxidized [flavodoxin] + H2O + 2 H(+) = 2-C-methyl-D-erythritol 2,4-cyclic diphosphate + reduced [flavodoxin] [RHEA:43604]
Step 6 of 6: 4-hydroxy-3-methylbut-2-enyl diphosphate reductase (EC 1.17.7.4). Genes: ispH (EV686_102331, A0A4R3VD96)
  dimethylallyl diphosphate + 2 oxidized [2Fe-2S]-[ferredoxin] + H2O = (2E)-4-hydroxy-3-methylbut-2-enyl diphosphate + 2 reduced [2Fe-2S]-[ferredoxin] + 2 H(+) [RHEA:24825]
  isopentenyl diphosphate + 2 oxidized [2Fe-2S]-[ferredoxin] + H2O = (2E)-4-hydroxy-3-methylbut-2-enyl diphosphate + 2 reduced [2Fe-2S]-[ferredoxin] + 2 H(+) [RHEA:24488]
